Ascorbate and aldarate metabolism - Caldivirga maquilingensis
KEGG pathway cma00053
Organism: Caldivirga maquilingensis (Prokaryotes > Archaea > Thermoproteota > Caldivirga)
The steps and any description are KEGG's general ones. This genome's genes are matched to them by orthology.
Class: Metabolism > Carbohydrate metabolism

Reactions:
beta-D-Glucuronoside => D-Glucuronate. H2O + beta-D-Glucuronoside <=> D-Glucuronate + Alcohol (R01478, EC 3.2.1.31). Catalysed by beta-glucuronidase: Cmaq_1386.
L-Xylulose 5-phosphate => L-Ribulose 5-phosphate. L-Ribulose 5-phosphate <=> L-Xylulose 5-phosphate (R03244, EC 5.1.3.22). Catalysed by L-ribulose-5-phosphate 3-epimerase: Cmaq_1496.
2,5-Dioxopentanoate <=> 2-Oxoglutarate. 2,5-Dioxopentanoate + NADP+ + H2O <=> 2-Oxoglutarate + NADPH + H+ (R00264, EC 1.2.1.26). Catalysed by 2,5-dioxopentanoate dehydrogenase: Cmaq_1779.
2-Dehydro-3-deoxy-D-xylonate <=> 2,5-Dioxopentanoate. 2-Dehydro-3-deoxy-D-xylonate <=> 2,5-Dioxopentanoate + H2O (R09186, EC 4.2.1.141). Catalysed by 2-dehydro-3-deoxy-D-arabinonate dehydratase: Cmaq_0259.
D-Arabinose <=> D-Arabinono-1,4-lactone. D-Arabinose + NADP+ <=> D-Arabinono-1,4-lactone + NADPH + H+ (R01575, EC 1.1.1.427). Catalysed by D-arabinose 1-dehydrogenase (NADP+): Cmaq_1175.
